Organism: Populus trichocarpa
Source: MapMan bin assignment (PLAZA 5.0)

Genes assigned to this bin (3):
- LOC18100229 (interactor of constitutive active ROPs 2, chloroplastic)
- LOC7467606 (interactor of constitutive active ROPs 2, chloroplastic)
- LOC7491352 (interactor of constitutive active ROPs 4)

MapMan bin: Multi-process regulation > Rop-GTPase regulatory system > ROP GTPase effector activities > GTPase effector (RIP)
Identifier: 27.4.5.1
Parent bin: Multi-process regulation > Rop-GTPase regulatory system > ROP GTPase effector activities
